Pyridoxal 5'-phosphate biosynthesis in Phycicoccus endophyticus

Class: Cofactor biosynthesis. Proteins placed by automatic annotation (unreviewed entries).

Member: pyridoxal 5'-phosphate synthase (glutamine hydrolyzing) (EC 4.3.3.6). Genes: pdxS (H9L10_06320, A0A7G9R4Q4)
  aldehydo-D-ribose 5-phosphate + D-glyceraldehyde 3-phosphate + L-glutamine = pyridoxal 5'-phosphate + L-glutamate + phosphate + 3 H2O + H(+) [RHEA:31507]
Member: pyridoxal 5'-phosphate synthase (glutamine hydrolyzing) (EC 4.3.3.6); glutaminase (EC 3.5.1.2). Genes: pdxT (H9L10_06310, A0A7G9R4Q2)
  aldehydo-D-ribose 5-phosphate + D-glyceraldehyde 3-phosphate + L-glutamine = pyridoxal 5'-phosphate + L-glutamate + phosphate + 3 H2O + H(+) [RHEA:31507]
  L-glutamine + H2O = L-glutamate + NH4(+) [RHEA:15889]
